Pathway: Proteasome - Candida tropicalis
KEGG pathway ctp03050
Organism: Candida tropicalis (Eukaryotes > Fungi > Ascomycetes > Pichiomycetes)
Projected from a reference pathway through KEGG orthologs, so not all of it need apply to this organism.
Class: Genetic Information Processing > Folding, sorting and degradation

[Genes]
- CTRG_04569: hypothetical protein [K03033]
- CTRG_04126: conserved hypothetical protein [K06693]
- CTRG_06144: conserved hypothetical protein [K03035]
- CTRG_00321: 26S proteasome regulatory subunit RPN6 [K03036]
- CTRG_05959: 26S proteasome regulatory subunit RPN7 [K03037]
- CTRG_05323: 26S proteasome regulatory subunit RPN8 [K03038]
- CTRG_01213: conserved hypothetical protein [K03039]
- CTRG_03719: 26S proteasome regulatory subunit RPN11 [K03030]
- CTRG_01957: conserved hypothetical protein [K03031]
- CTRG_03765: predicted protein [K10881]
- CTRG_01495: 26S proteasome regulatory subunit RPN10 [K03029]
- CTRG_03604: 26S proteasome regulatory subunit rpn-1 [K03028]
- CTRG_03446: 26S proteasome regulatory subunit RPN2 [K03032]
- CTRG_04734: hypothetical protein [K06691]
- CTRG_04516: 26S protease regulatory subunit 7 [K03061]
- CTRG_06174: 26S protease regulatory subunit 4 [K03062]
- CTRG_01940: 26S protease regulatory subunit 8 [K03066]
- CTRG_00363: 26S protease subunit RPT4 [K03064]
- CTRG_03766: 26S protease regulatory subunit 6A [K03065]
- CTRG_01319: 26S protease regulatory subunit 6B [K03063]
- CTRG_01804: conserved hypothetical protein [K06699]
- CTRG_05502: proteasome component C7-alpha [K02730; EC 3.4.25.1]
- CTRG_05922: proteasome component Y7 [K02726; EC 3.4.25.1]
- CTRG_02471: proteasome component Y13 [K02728; EC 3.4.25.1]
- CTRG_00670: proteasome component PUP2 [K02729; EC 3.4.25.1]
- CTRG_05156: proteasome component PRE5 [K02725; EC 3.4.25.1]
- CTRG_05106: proteasome component C1 [K02727; EC 3.4.25.1]
- CTRG_02125: proteasome component PRE3 precursor [K02738; EC 3.4.25.1]
- CTRG_05843: proteasome component PUP1 precursor [K02739; EC 3.4.25.1]
- CTRG_05134: proteasome component PUP3 [K02735; EC 3.4.25.1]
- CTRG_06137: proteasome component C11 [K02734; EC 3.4.25.1]
- CTRG_01899: proteasome component PRE2 precursor [K02737; EC 3.4.25.1]
- CTRG_00145: proteasome component C5 [K02732; EC 3.4.25.1]
- CTRG_05515: proteasome component PRE4 [K02736; EC 3.4.25.1]
